A KEGG organism pathway
Organism: Porphyromonas endodontalis (Prokaryotes > Bacteria > Bacteroidota > Porphyromonas)
The steps and any description are KEGG's general ones. This genome's genes are matched to them by orthology.

Reactions
L-Glutamate <=> Ammonia + 2-Oxoglutarate. L-Glutamate + NADP+ + H2O <=> 2-Oxoglutarate + Ammonia + NADPH + H+ (R00248, EC 1.4.1.13, 1.4.1.4). Catalysed by glutamate dehydrogenase (NADP+): gdhA (LA319_01540); glutamate synthase (NADPH) small chain: gltA (LA319_06010).
L-Glutamine + 2-Oxoglutarate => L-Glutamate. 2 L-Glutamate + NADP+ <=> L-Glutamine + 2-Oxoglutarate + NADPH + H+ (R00114, EC 1.4.1.13). Catalysed by glutamate synthase (NADPH) small chain: gltA.
L-Glutamine => Ammonia + L-Glutamate. L-Glutamine + H2O <=> L-Glutamate + Ammonia (R00256, EC 6.3.5.5). Catalysed by carbamoyl-phosphate synthase large subunit: carB (LA319_06260); carbamoyl-phosphate synthase small subunit: carA (LA319_06255).
L-Glutamine => Carbamoyl phosphate. 2 ATP + L-Glutamine + HCO3- + H2O <=> 2 ADP + Orthophosphate + L-Glutamate + Carbamoyl phosphate (R00575, EC 6.3.5.5). Catalysed by carbamoyl-phosphate synthase large subunit: carB; carbamoyl-phosphate synthase small subunit: carA.
2-Oxoglutaramate => 2-Oxoglutarate. 2-Oxoglutaramate + H2O <=> 2-Oxoglutarate + Ammonia (R00269, EC 3.5.1.3). Catalysed by omega-amidase: LA319_04530.
L-Glutamine => D-Glucosamine 6-phosphate. L-Glutamine + D-Fructose 6-phosphate <=> L-Glutamate + D-Glucosamine 6-phosphate (R00768, EC 2.6.1.16). Catalysed by glutamine---fructose-6-phosphate transaminase (isomerizing): glmS (LA319_01615).
L-Glutamine => 5-Phosphoribosylamine. 5-Phosphoribosylamine + Diphosphate + L-Glutamate <=> L-Glutamine + 5-Phospho-alpha-D-ribose 1-diphosphate + H2O (R01072, EC 2.4.2.14). Catalysed by amidophosphoribosyltransferase: LA319_06250.
(S)-1-Pyrroline-5-carboxylate <=> L-Glutamate. (S)-1-Pyrroline-5-carboxylate + NAD+ + 2 H2O <=> L-Glutamate + NADH + H+ (R00707, EC 1.2.1.88). Catalysed by 1-pyrroline-5-carboxylate dehydrogenase: pruA (LA319_04425).
(S)-1-Pyrroline-5-carboxylate <=> L-Glutamate. (S)-1-Pyrroline-5-carboxylate + NADP+ + 2 H2O <=> L-Glutamate + NADPH + H+ (R00708, EC 1.2.1.88). Catalysed by 1-pyrroline-5-carboxylate dehydrogenase: pruA.
2-Oxosuccinamate => Oxaloacetate. 2-Oxosuccinamate + H2O <=> Oxaloacetate + Ammonia (R00348, EC 3.5.1.3). Catalysed by omega-amidase: LA319_04530.
L-Aspartate => Oxaloacetate. L-Aspartate + H2O + Oxygen <=> Oxaloacetate + Ammonia + Hydrogen peroxide (R00357, EC 1.4.3.16). Catalysed by L-aspartate oxidase: nadB (LA319_06035).
L-Asparagine => L-Aspartate. L-Asparagine + H2O <=> L-Aspartate + Ammonia (R00485, EC 3.5.1.1). Catalysed by L-asparaginase: LA319_01550.
L-Aspartate => Fumarate. L-Aspartate <=> Fumarate + Ammonia (R00490, EC 4.3.1.1). Catalysed by aspartate ammonia-lyase: LA319_02725.
L-Aspartate <=> L-Asparagine. ATP + L-Aspartate + L-Glutamine + H2O <=> AMP + Diphosphate + L-Asparagine + L-Glutamate (R00578, EC 6.3.5.4). Catalysed by asparagine synthase (glutamine-hydrolysing): LA319_07910.
L-Aspartate => N6-(1,2-Dicarboxyethyl)-AMP. GTP + IMP + L-Aspartate <=> GDP + Orthophosphate + N6-(1,2-Dicarboxyethyl)-AMP (R01135, EC 6.3.4.4). Catalysed by adenylosuccinate synthase: LA319_04595.
N6-(1,2-Dicarboxyethyl)-AMP => Fumarate. N6-(1,2-Dicarboxyethyl)-AMP <=> Fumarate + AMP (R01083, EC 4.3.2.2). Catalysed by adenylosuccinate lyase: purB (LA319_05015).
L-Aspartate => N-Carbamoyl-L-aspartate. Carbamoyl phosphate + L-Aspartate <=> Orthophosphate + N-Carbamoyl-L-aspartate (R01397, EC 2.1.3.2). Catalysed by aspartate carbamoyltransferase catalytic subunit: pyrB (LA319_02365); aspartate carbamoyltransferase regulatory subunit: LA319_02360.

This pathway is Alanine, aspartate and glutamate metabolism - Porphyromonas endodontalis.
KEGG pathway pend00250
Class: Metabolism > Amino acid metabolism
